Organism: Homo sapiens
Evidence: text mining, prediction, high-throughput screens or automatic expansion of pathway diagrams; not curated as such by hand

Text-mined or predicted regulation:
E2F4 (Transcription factor E2F4) regulates transcription of [this gene product] [HTRIdb, PAZAR, DoRothEA confidence D; PMID 17531812]
Transcription factors without a cited paper, each regulates transcription of [this gene product]: CEBPA, CTCF, ETS1, FOS, FOXA1, GATA2, GATA3, HNF4A, TFAP2C [PAZAR, DoRothEA confidence D]; CEBPZ [ReMap, DoRothEA confidence D]

Target: C12orf60
Identifier: Q5U649
Protein name: Uncharacterized protein C12orf60